Organism: Schrenkiella parvula
Source: MapMan bin assignment (PLAZA 5.0)

Genes assigned to this bin (1):
- Sp3g24440

MapMan bin: Coenzyme metabolism > iron-sulfur cluster assembly machinery > plastidial SUF system > transfer phase > scaffold protein (HCF101)
Identifier: 7.11.1.2.3
Parent bin: Coenzyme metabolism > iron-sulfur cluster assembly machinery > plastidial SUF system > transfer phase
